EMBL GEMs Pseudomonas azotifigens DSM 17556: Tyrosine, Tryptophan, and Phenylalanine Metabolism
Organism: Pseudomonas azotifigens DSM 17556
20 reactions and 26 genes.
The model file names no subsystems; reactions are grouped by the subsystem or pathway that their identifiers have in BiGG, VMH, KEGG or MetaCyc, so a group may be only a fragment of its pathway.

- D-Erythrose 4-phosphate + H2O + Phosphoenolpyruvate => 2-Dehydro-3-deoxy-D-arabino-heptonate 7-phosphate + Phosphate in the cytosol. 3-deoxy-D-arabino-heptulosonate 7-phosphate synthetase (EC 2.5.1.54), encoded by WP_028238825.1 or WP_028240991.1.
- 2-Dehydro-3-deoxy-D-arabino-heptonate 7-phosphate => 3-Dehydroquinate + Phosphate in the cytosol. 3-dehydroquinate synthase (EC 4.2.3.4), encoded by WP_028238196.1.
- 3-Dehydroquinate => 3-Dehydroshikimate + H2O in the cytosol. 3-dehydroquinate dehydratase, irreversible (EC 4.2.1.10), encoded by WP_028240352.1.
- 3-Dehydroshikimate + H+ + NADPH <=> NADP+ + Shikimate in the cytosol. Shikimate dehydrogenase (EC 1.1.1.282), encoded by WP_028241000.1 or WP_028241533.1.
- ATP + Shikimate => ADP + H+ + Shikimate 5-phosphate in the cytosol. Shikimate kinase (EC 2.7.1.71), encoded by WP_028238197.1.
- Phosphoenolpyruvate + Shikimate 5-phosphate <=> 5-O-(1-Carboxyvinyl)-3-phosphoshikimate + Phosphate in the cytosol. 3-phosphoshikimate 1-carboxyvinyltransferase (EC 2.5.1.19), encoded by WP_028241058.1.
- 5-O-(1-Carboxyvinyl)-3-phosphoshikimate => Chorismate + Phosphate in the cytosol. Chorismate synthase (EC 4.2.3.5), encoded by WP_028239431.1.
- Chorismate + L-Glutamine => Anthranilate + L-Glutamate + H+ + Pyruvate in the cytosol. Anthranilate synthase (EC 4.1.3.27), encoded by WP_028238093.1 and WP_028238094.1.
- Anthranilate + 5-Phospho-alpha-D-ribose 1-diphosphate => Diphosphate + N-(5-Phospho-D-ribosyl)anthranilate in the cytosol. Anthranilate phosphoribosyltransferase (EC 2.4.2.18), encoded by WP_028238092.1 or WP_028238859.1.
- N-(5-Phospho-D-ribosyl)anthranilate => 1-(2-Carboxyphenylamino)-1-deoxy-D-ribulose 5-phosphate in the cytosol. Phosphoribosylanthranilate isomerase (irreversible) (EC 5.3.1.24), encoded by WP_028239356.1.
- 1-(2-Carboxyphenylamino)-1-deoxy-D-ribulose 5-phosphate + H+ => C'-(3-Indolyl)-glycerol 3-phosphate + CO2 + H2O in the cytosol. Indole-3-glycerol-phosphate synthase (EC 4.1.1.48), encoded by WP_028238091.1.
- C'-(3-Indolyl)-glycerol 3-phosphate + L-Serine => Glyceraldehyde 3-phosphate + H2O + L-Tryptophan in the cytosol. Tryptophan synthase (indoleglycerol phosphate) (EC 4.2.1.20), encoded by WP_028239094.1 and WP_028239095.1.
- C'-(3-Indolyl)-glycerol 3-phosphate => Glyceraldehyde 3-phosphate + Indole in the cytosol. Tryptophan synthase (indoleglycerol phosphate) (EC 4.2.1.20), encoded by WP_028239094.1.
- Indole + L-Serine => H2O + L-Tryptophan in the cytosol. Tryptophan synthase (indole) (EC 4.2.1.20), encoded by WP_028239095.1.
- 2-Oxoglutarate + L-Phenylalanine <=> L-Glutamate + Phenylpyruvate in the cytosol. Phenylalanine transaminase (EC 2.6.1.9), encoded by WP_028239439.1 or WP_028240016.1 or WP_028240934.1 or WP_028241057.1 or WP_028241209.1 or WP_028241301.1 or WP_028241509.1 or WP_028241554.1.
- 2-Oxoglutarate + L-Tyrosine <=> 3-(4-Hydroxyphenyl)pyruvate + L-Glutamate in the cytosol. Tyrosine transaminase (EC 2.6.1.1, 2.6.1.5, 2.6.1.57), encoded by WP_028239439.1 or WP_028240016.1 or WP_028241057.1 or WP_028241209.1 or WP_028241301.1 or WP_028241509.1.
- CoA + Phenylpyruvate + Ferredoxin (oxidized form 4:2) <=> CO2 + H+ + Phenylacetyl-CoA + Ferredoxin (reduced form 4:2) in the cytosol. Indolepyruvate ferredoxin oxidoreductase (phenylpyvurate), no gene assigned.
- Chorismate => Prephenate in the cytosol. Chorismate mutase (EC 5.4.99.5), encoded by WP_028241056.1.
- NAD+ + Prephenate => 3-(4-Hydroxyphenyl)pyruvate + CO2 + NADH in the cytosol. Prephenate dehydrogenase (EC 1.3.1.12), encoded by WP_028241058.1.
- H+ + Prephenate => CO2 + H2O + Phenylpyruvate in the cytosol. Prephenate dehydratase (EC 4.2.1.91), encoded by WP_028241056.1.

Genes: WP_028238092.1, WP_028238859.1, WP_028238093.1, WP_028238094.1, WP_028241056.1, WP_028239431.1, WP_028238825.1, WP_028240991.1, WP_028238196.1, WP_028240352.1, WP_028238091.1, WP_028239439.1, WP_028240016.1, WP_028240934.1, WP_028241057.1, WP_028241209.1, WP_028241301.1, WP_028241509.1, WP_028241554.1, WP_028241058.1, WP_028239356.1, WP_028241000.1, WP_028241533.1, WP_028238197.1, WP_028239094.1, WP_028239095.1